One subsystem of 38626 (GEMsforTrophicLevels), a genome-scale metabolic model of Phascolarctos cinereus: 4120 reactions and 636 genes (part 1 of 20).

- glucosyl-(alpha-D-mannosyl)6-beta-D-mannosyl-diacetylchitobiosyl-L-asparagine (protein) [endoplasmic reticulum] -> glucosyl-(alpha-D-mannosyl)6-beta-D-mannosyl-diacetylchitobiosyl-L-asparagine (protein) [Golgi apparatus]. HMR_7294, no gene assigned.
- (alpha-D-Glucosyl)3-(alpha-D-mannosyl)8-beta-D-mannosyl-diacetylchitobiosyl-L-asparagine (protein) [endoplasmic reticulum] -> (alpha-D-Glucosyl)3-(alpha-D-mannosyl)8-beta-D-mannosyl-diacetylchitobiosyl-L-asparagine (protein) [Golgi apparatus]. HMR_7295, no gene assigned.
- (alpha-D-Glucosyl)2-(alpha-D-mannosyl)8-beta-D-mannosyl-diacetylchitobiosyl-L-asparagine (protein) [endoplasmic reticulum] -> (alpha-D-Glucosyl)2-(alpha-D-mannosyl)8-beta-D-mannosyl-diacetylchitobiosyl-L-asparagine (protein) [Golgi apparatus]. HMR_7296, no gene assigned.
- (alpha-D-Glucosyl)-(alpha-D-mannosyl)8-beta-D-mannosyl-diacetylchitobiosyl-L-asparagine (protein) [endoplasmic reticulum] -> (alpha-D-Glucosyl)-(alpha-D-mannosyl)8-beta-D-mannosyl-diacetylchitobiosyl-L-asparagine (protein) [Golgi apparatus]. HMR_7297, no gene assigned.
- glucosyl-(alpha-D-mannosyl)7-beta-D-mannosyl-diacetylchitobiosyl-L-asparagine, isoform B (protein) [endoplasmic reticulum] -> glucosyl-(alpha-D-mannosyl)7-beta-D-mannosyl-diacetylchitobiosyl-L-asparagine, isoform B (protein) [Golgi apparatus]. HMR_7298, no gene assigned.
- glucosyl-(alpha-D-mannosyl)7-beta-D-mannosyl-diacetylchitobiosyl-L-asparagine, isoform C (protein) [endoplasmic reticulum] -> glucosyl-(alpha-D-mannosyl)7-beta-D-mannosyl-diacetylchitobiosyl-L-asparagine, isoform C (protein) [Golgi apparatus]. HMR_7299, no gene assigned.
- (alpha-D-mannosyl)7-beta-D-mannosyl-diacetylchitobiosyl-L-asparagine, isoform B (protein) [endoplasmic reticulum] -> (alpha-D-mannosyl)7-beta-D-mannosyl-diacetylchitobiosyl-L-asparagine, isoform B (protein) [Golgi apparatus]. HMR_7300, no gene assigned.
- (4Z,7Z,10Z,13Z,16Z,19Z)-docosahexaenoyl-CoA [cytosol] <-> (4Z,7Z,10Z,13Z,16Z,19Z)-docosahexaenoyl-CoA [peroxisome]. HMR_2514, no gene assigned.
- (4Z,7Z,10Z,13Z,16Z)-docosapentaenoyl-CoA [cytosol] <-> (4Z,7Z,10Z,13Z,16Z)-docosapentaenoyl-CoA [peroxisome]. HMR_2412, no gene assigned.
- acetyl-CoA [cytosol] <-> acetyl-CoA [peroxisome]. HMR 3106, no gene assigned.
- phytanoyl-CoA [cytosol] <-> phytanoyl-CoA [peroxisome]. HMR_3481, encoded by SCP2.
- 4(R),8-dimethyl-nonanoyl-CoA [cytosol] <-> 4(R),8-dimethyl-nonanoyl-CoA [peroxisome]. HMR_3517, no gene assigned.
- 3alpha,7alpha,12alpha-trihydroxy-5beta-cholestanate [cytosol] <-> 3alpha,7alpha,12alpha-trihydroxy-5beta-cholestanate [endoplasmic reticulum]. HMR_1619 (EC 6.2.1.7), encoded by SLC27A2 or SLC27A5. PMID 12543708.
- 3alpha,7alpha,12alpha-trihydroxy-5beta-cholestanate [cytosol] <-> 3alpha,7alpha,12alpha-trihydroxy-5beta-cholestanate [mitochondria]. Cholate Coenzyme A Ligase (EC 6.2.1.7), encoded by SLC27A2 or SLC27A5. PMID 12543708.
- 3alpha,7alpha,12alpha-trihydroxy-5beta-cholestanate [mitochondria] <-> 3alpha,7alpha,12alpha-trihydroxy-5beta-cholestanate [peroxisome]. Lipid, Flip-Flop Intracellular Transport (EC 2.3.1.21), no gene assigned. PMID 12840657.
- 3alpha,7alpha,12alpha-trihydroxy-5beta-cholestanate [cytosol] <-> 3alpha,7alpha,12alpha-trihydroxy-5beta-cholestanate [peroxisome]. HMR 1623, no gene assigned.
- 3alpha,7alpha,12alpha-trihydroxy-5beta-cholestanate [cytosol] + ATP [cytosol] + H2O [cytosol] -> 3alpha,7alpha,12alpha-trihydroxy-5beta-cholestanate [peroxisome] + ADP [cytosol] + H+ [cytosol] + Pi [cytosol]. HMR_1622, encoded by ABCD3. PMID 17173541.
- 25(R)THCA-CoA [cytosol] <-> 25(R)THCA-CoA [peroxisome]. 7Alpha-Hydroxycholest-4-En-3-One 12Alpha-Hydroxylase (EC 1.14.13.95), encoded by CYP8B1. PMID 12543708.
- 25(R)THCA-CoA [cytosol] <-> 25(R)THCA-CoA [mitochondria]. 7Alpha-Hydroxycholest-4-En-3-One 12Alpha-Hydroxylase (EC 1.14.13.95), encoded by CYP8B1. PMID 12543708.
- 25(R)THCA-CoA [cytosol] <-> 25(R)THCA-CoA [endoplasmic reticulum]. 7Alpha-Hydroxycholest-4-En-3-One 12Alpha-Hydroxylase (EC 1.14.13.95), encoded by CYP8B1. PMID 12543708.
- 25(R)THCA-CoA [endoplasmic reticulum] + ATP [endoplasmic reticulum] + H2O [endoplasmic reticulum] -> 25(R)THCA-CoA [peroxisome] + ADP [endoplasmic reticulum] + H+ [endoplasmic reticulum] + Pi [endoplasmic reticulum]. Postulated Transport Reaction, no gene assigned. PMID 12543708, 17034878.
- cholate [peroxisome] -> cholate [cytosol]. Cholate Coenzyme A Ligase (EC 6.2.1.7), encoded by SLC27A2 or SLC27A5. PMID 12543708.
- cholate [cytosol] <-> cholate [endoplasmic reticulum]. HMR_1850, no gene assigned. PMID 15975683.
- ATP [cytosol] + cholate [cytosol] + H2O [cytosol] -> ADP [cytosol] + cholate [extracellular] + H+ [cytosol] + Pi [cytosol]. HMR_8658, encoded by ABCB11.
- cholate [extracellular] + HCO3- [cytosol] -> cholate [cytosol] + HCO3- [extracellular]. HMR_8659, encoded by LOC110213752 or ENSPCIG00000009735.
- glutathionyl-leukotriene C4 [cytosol] + HCO3- [cytosol] + noradrenaline [extracellular] <-> glutathionyl-leukotriene C4 [extracellular] + HCO3- [extracellular] + noradrenaline [cytosol]. HMR_1898, encoded by LOC110213752 or ENSPCIG00000009735 or SLC7A9. PMID 14579113.
- glutathionyl-leukotriene C4 [cytosol] + HCO3- [cytosol] + serotonin [extracellular] <-> glutathionyl-leukotriene C4 [extracellular] + HCO3- [extracellular] + serotonin [cytosol]. HMR_1901, encoded by LOC110213752 or ENSPCIG00000009735 or SLC7A9. PMID 14579113.
- acetylcholine [extracellular] + glutathionyl-leukotriene C4 [cytosol] + HCO3- [cytosol] <-> acetylcholine [cytosol] + glutathionyl-leukotriene C4 [extracellular] + HCO3- [extracellular]. HMR_1904, encoded by LOC110213752 or ENSPCIG00000009735 or SLC7A9. PMID 14579113.
- acetylcholine [extracellular] + HCO3- [cytosol] + S-glutathionyl-2-4-dinitrobenzene [cytosol] <-> acetylcholine [cytosol] + HCO3- [extracellular] + S-glutathionyl-2-4-dinitrobenzene [extracellular]. HMR_1905, encoded by LOC110213752 or ENSPCIG00000009735 or SLC7A9. PMID 14579113.
- acetylcholine [extracellular] + HCO3- [cytosol] + S-glutathionyl-ethacrynic acid [cytosol] <-> acetylcholine [cytosol] + HCO3- [extracellular] + S-glutathionyl-ethacrynic acid [extracellular]. HMR_1906, encoded by LOC110213752 or ENSPCIG00000009735 or SLC7A9. PMID 14579113.
- acetylcholine [extracellular] + GSH [cytosol] + HCO3- [cytosol] <-> acetylcholine [cytosol] + GSH [extracellular] + HCO3- [extracellular]. HMR_6216, encoded by LOC110213752 and ENSPCIG00000009735. PMID 14579113.
- acetylcholine [cytosol] <-> acetylcholine [extracellular]. HMR_6245, encoded by LOC110208614 or SLC22A3 or LOC110208613. PMID 12883891.
- 3 acetylcholine [cytosol] + 2 ATP [cytosol] + 2 H2O [cytosol] -> 3 acetylcholine [extracellular] + 2 ADP [cytosol] + 2 H+ [cytosol] + 2 Pi [cytosol]. HMR_7681, encoded by SLC18A3.
- acetylcholine [cytosol] <-> acetylcholine [nucleus]. HMR_8363, no gene assigned.
- acetylcholine [cytosol] + ATP [cytosol] + H2O [cytosol] -> acetylcholine [extracellular] + ADP [cytosol] + H+ [cytosol] + Pi [cytosol]. Acetylcholine Secretion via Secretory Vesicle (ATP Driven), encoded by SLC18A3. PMID 12827358, 15383652.
- GSH [cytosol] + HCO3- [cytosol] + histamine [extracellular] <-> GSH [extracellular] + HCO3- [extracellular] + histamine [cytosol]. HMR_4436, encoded by LOC110213752 and ENSPCIG00000009735. PMID 14579113.
- GSH [cytosol] + HCO3- [cytosol] + lithocholate [extracellular] <-> GSH [extracellular] + HCO3- [extracellular] + lithocholate [cytosol]. HMR_6060, encoded by LOC110213752 and ENSPCIG00000009735. PMID 11076394, 11076396, 14579113.
- GSH [cytosol] + HCO3- [cytosol] + taurolithocholate [extracellular] <-> GSH [extracellular] + HCO3- [extracellular] + taurolithocholate [cytosol]. HMR_6061, encoded by LOC110213752 and ENSPCIG00000009735. PMID 11076394, 11076396, 14579113.
- glycolithocholate [extracellular] + GSH [cytosol] + HCO3- [cytosol] <-> glycolithocholate [cytosol] + GSH [extracellular] + HCO3- [extracellular]. HMR_6062, encoded by LOC110213752 and ENSPCIG00000009735. PMID 11076394, 11076396, 14579113.
- glutathionyl-leukotriene C4 [cytosol] + glycolithocholate [extracellular] + HCO3- [cytosol] <-> glutathionyl-leukotriene C4 [extracellular] + glycolithocholate [cytosol] + HCO3- [extracellular]. HMR_6074, encoded by LOC110213752 and ENSPCIG00000009735. PMID 11076394, 11076396, 14579113.
- dopamine [extracellular] + glutathionyl-leukotriene C4 [cytosol] + HCO3- [cytosol] <-> dopamine [cytosol] + glutathionyl-leukotriene C4 [extracellular] + HCO3- [extracellular]. HMR_1907, encoded by LOC110213752 or ENSPCIG00000009735 or SLC7A9. PMID 14579113.
- dopamine [extracellular] + HCO3- [cytosol] + S-glutathionyl-2-4-dinitrobenzene [cytosol] <-> dopamine [cytosol] + HCO3- [extracellular] + S-glutathionyl-2-4-dinitrobenzene [extracellular]. HMR_1908, encoded by LOC110213752 or ENSPCIG00000009735 or SLC7A9. PMID 14579113.
- dopamine [extracellular] + HCO3- [cytosol] + S-glutathionyl-ethacrynic acid [cytosol] <-> dopamine [cytosol] + HCO3- [extracellular] + S-glutathionyl-ethacrynic acid [extracellular]. HMR_1909, encoded by LOC110213752 or ENSPCIG00000009735 or SLC7A9. PMID 14579113.
- dopamine [extracellular] + GSH [cytosol] + HCO3- [cytosol] <-> dopamine [cytosol] + GSH [extracellular] + HCO3- [extracellular]. HMR_6217, encoded by LOC110213752 and ENSPCIG00000009735. PMID 14579113.
- dopamine [cytosol] <-> dopamine [extracellular]. HMR_6732, encoded by LOC110208614 or SLC22A3 or LOC110208613 or SLC29A4. PMID 12883891.
- dopamine [extracellular] + 2 Na+ [extracellular] -> dopamine [cytosol] + 2 Na+ [cytosol]. HMR_6733, encoded by SLC6A2 or SLC6A3.
- 2 ATP [cytosol] + 3 dopamine [cytosol] + 2 H2O [cytosol] -> 2 ADP [cytosol] + 3 dopamine [extracellular] + 2 H+ [cytosol] + 2 Pi [cytosol]. HMR_7636, encoded by SLC18A2 or SLC18A1.
- dopamine [extracellular] + Na+ [extracellular] -> dopamine [cytosol] + Na+ [cytosol]. HMR 9614, encoded by SLC6A3.
- dopamine [cytosol] + H+ [inner mitochondria] -> dopamine [mitochondria] + H+ [mitochondria]. HMR_7760, encoded by SLC29A4.
- dopamine [cytosol] <-> dopamine [Golgi apparatus]. HMR_7761, encoded by SLC29A4.
- ATP [cytosol] + dopamine [cytosol] + H2O [cytosol] -> ADP [cytosol] + dopamine [extracellular] + H+ [cytosol] + Pi [cytosol]. Secretion of Dopamine via Secretory Vesicle (ATP Driven) (EC 2.1.1.6), encoded by SLC18A2 or SLC18A1. PMID 12827358, 15383652.
- dopamine [extracellular] + H+ [extracellular] <-> dopamine [cytosol] + H+ [cytosol]. Dopa Transport by Ent4, encoded by SLC29A4.
- GSH [cytosol] + HCO3- [cytosol] + ursodeoxycholate [extracellular] <-> GSH [extracellular] + HCO3- [extracellular] + ursodeoxycholate [cytosol]. HMR_6063, encoded by LOC110213752 and ENSPCIG00000009735. PMID 11076394, 11076396, 14579113.
- GSH [cytosol] + HCO3- [cytosol] + tauroursodeoxycholate [extracellular] <-> GSH [extracellular] + HCO3- [extracellular] + tauroursodeoxycholate [cytosol]. HMR_6064, encoded by LOC110213752 and ENSPCIG00000009735. PMID 11076394, 11076396, 14579113.
- glycoursodeoxycholate [extracellular] + GSH [cytosol] + HCO3- [cytosol] <-> glycoursodeoxycholate [cytosol] + GSH [extracellular] + HCO3- [extracellular]. HMR_6065, encoded by LOC110213752 and ENSPCIG00000009735. PMID 11076394, 11076396, 14579113.
- glutathionyl-leukotriene C4 [cytosol] + glycoursodeoxycholate [extracellular] + HCO3- [cytosol] <-> glutathionyl-leukotriene C4 [extracellular] + glycoursodeoxycholate [cytosol] + HCO3- [extracellular]. HMR_6083, encoded by LOC110213752 and ENSPCIG00000009735. PMID 11076394, 11076396, 14579113.
- glutathionyl-leukotriene C4 [cytosol] + HCO3- [cytosol] + histamine [extracellular] <-> glutathionyl-leukotriene C4 [extracellular] + HCO3- [extracellular] + histamine [cytosol]. HMR_4433, encoded by LOC110213752 and ENSPCIG00000009735. PMID 14579113.
- glutathionyl-leukotriene C4 [cytosol] + HCO3- [cytosol] + lithocholate [extracellular] <-> glutathionyl-leukotriene C4 [extracellular] + HCO3- [extracellular] + lithocholate [cytosol]. HMR_6068, encoded by LOC110213752 and ENSPCIG00000009735. PMID 11076394, 11076396, 14579113.
- glutathionyl-leukotriene C4 [cytosol] + HCO3- [cytosol] + taurolithocholate [extracellular] <-> glutathionyl-leukotriene C4 [extracellular] + HCO3- [extracellular] + taurolithocholate [cytosol]. HMR_6071, encoded by LOC110213752 and ENSPCIG00000009735. PMID 11076394, 11076396, 14579113.
- glutathionyl-leukotriene C4 [cytosol] + HCO3- [cytosol] + ursodeoxycholate [extracellular] <-> glutathionyl-leukotriene C4 [extracellular] + HCO3- [extracellular] + ursodeoxycholate [cytosol]. HMR_6077, encoded by LOC110213752 and ENSPCIG00000009735. PMID 11076394, 11076396, 14579113.
- glutathionyl-leukotriene C4 [cytosol] + HCO3- [cytosol] + tauroursodeoxycholate [extracellular] <-> glutathionyl-leukotriene C4 [extracellular] + HCO3- [extracellular] + tauroursodeoxycholate [cytosol]. HMR_6080, encoded by LOC110213752 and ENSPCIG00000009735. PMID 11076394, 11076396, 14579113.
- glutathionyl-leukotriene C4 [cytosol] + HCO3- [cytosol] + sulfoglycolithocholate [extracellular] <-> glutathionyl-leukotriene C4 [extracellular] + HCO3- [extracellular] + sulfoglycolithocholate [cytosol]. HMR_6086, encoded by LOC110213752 and ENSPCIG00000009735. PMID 11076394, 11076396, 14579113.
- glutathionyl-leukotriene C4 [cytosol] + HCO3- [cytosol] + sulfotaurolithocholate [extracellular] <-> glutathionyl-leukotriene C4 [extracellular] + HCO3- [extracellular] + sulfotaurolithocholate [cytosol]. HMR_6089, encoded by LOC110213752 and ENSPCIG00000009735. PMID 11076394, 11076396, 14579113.
- glutathionyl-leukotriene C4 [cytosol] + HCO3- [cytosol] + sulfochenodeoxycholate [extracellular] <-> glutathionyl-leukotriene C4 [extracellular] + HCO3- [extracellular] + sulfochenodeoxycholate [cytosol]. HMR_6092, encoded by LOC110213752 and ENSPCIG00000009735. PMID 11076394, 11076396, 14579113.
- bilirubin [extracellular] + glutathionyl-leukotriene C4 [cytosol] + HCO3- [cytosol] <-> bilirubin [cytosol] + glutathionyl-leukotriene C4 [extracellular] + HCO3- [extracellular]. HMR_6108, encoded by LOC110213752 and ENSPCIG00000009735. PMID 14579113, 11076396.
- bilirubin [extracellular] + GSH [cytosol] + HCO3- [cytosol] <-> bilirubin [cytosol] + GSH [extracellular] + HCO3- [extracellular]. HMR_6095, encoded by LOC110213752 and ENSPCIG00000009735. PMID 11076394, 11076396, 14579113.
- bilirubin [extracellular] + HCO3- [cytosol] + S-glutathionyl-2-4-dinitrobenzene [cytosol] <-> bilirubin [cytosol] + HCO3- [extracellular] + S-glutathionyl-2-4-dinitrobenzene [extracellular]. HMR_6109, encoded by LOC110213752 and ENSPCIG00000009735. PMID 14579113, 11076396.
- bilirubin [extracellular] + HCO3- [cytosol] + S-glutathionyl-ethacrynic acid [cytosol] <-> bilirubin [cytosol] + HCO3- [extracellular] + S-glutathionyl-ethacrynic acid [extracellular]. HMR_6110, encoded by LOC110213752 and ENSPCIG00000009735. PMID 14579113, 11076396.
- bilirubin [cytosol] <-> bilirubin [endoplasmic reticulum]. HMR_4765, no gene assigned. PMID 12883891, 12856180, 11023036, 1554704, 18021224, 4553030, 793184, 8725559, 8781017, 12739169.
- bilirubin [cytosol] + Na+ [cytosol] <-> bilirubin [endoplasmic reticulum] + Na+ [endoplasmic reticulum]. HMR_5004, encoded by LOC110204790. PMID 11023036, 1554704, 18021224, 4553030, 8725559.
- HCO3- [cytosol] + noradrenaline [extracellular] + S-glutathionyl-2-4-dinitrobenzene [cytosol] <-> HCO3- [extracellular] + noradrenaline [cytosol] + S-glutathionyl-2-4-dinitrobenzene [extracellular]. HMR_1899, encoded by LOC110213752 or ENSPCIG00000009735 or SLC7A9. PMID 14579113.
- HCO3- [cytosol] + noradrenaline [extracellular] + S-glutathionyl-ethacrynic acid [cytosol] <-> HCO3- [extracellular] + noradrenaline [cytosol] + S-glutathionyl-ethacrynic acid [extracellular]. HMR_1900, encoded by LOC110213752 or ENSPCIG00000009735 or SLC7A9. PMID 14579113.
- HCO3- [cytosol] + serotonin [extracellular] + S-glutathionyl-2-4-dinitrobenzene [cytosol] <-> HCO3- [extracellular] + serotonin [cytosol] + S-glutathionyl-2-4-dinitrobenzene [extracellular]. HMR_1902, encoded by LOC110213752 or ENSPCIG00000009735 or SLC7A9. PMID 14579113.
- HCO3- [cytosol] + serotonin [extracellular] + S-glutathionyl-ethacrynic acid [cytosol] <-> HCO3- [extracellular] + serotonin [cytosol] + S-glutathionyl-ethacrynic acid [extracellular]. HMR_1903, encoded by LOC110213752 or ENSPCIG00000009735 or SLC7A9. PMID 14579113.
- HCO3- [cytosol] + histamine [extracellular] + S-glutathionyl-2-4-dinitrobenzene [cytosol] <-> HCO3- [extracellular] + histamine [cytosol] + S-glutathionyl-2-4-dinitrobenzene [extracellular]. HMR_4434, encoded by LOC110213752 and ENSPCIG00000009735. PMID 14579113.
- HCO3- [cytosol] + histamine [extracellular] + S-glutathionyl-ethacrynic acid [cytosol] <-> HCO3- [extracellular] + histamine [cytosol] + S-glutathionyl-ethacrynic acid [extracellular]. HMR_4435, encoded by LOC110213752 and ENSPCIG00000009735. PMID 14579113.
- GSH [cytosol] + HCO3- [cytosol] + sulfoglycolithocholate [extracellular] <-> GSH [extracellular] + HCO3- [extracellular] + sulfoglycolithocholate [cytosol]. HMR_6066, encoded by LOC110213752 and ENSPCIG00000009735. PMID 11076394, 11076396, 14579113.
- GSH [cytosol] + HCO3- [cytosol] + sulfotaurolithocholate [extracellular] <-> GSH [extracellular] + HCO3- [extracellular] + sulfotaurolithocholate [cytosol]. HMR_6067, encoded by LOC110213752 and ENSPCIG00000009735. PMID 11076394, 11076396, 14579113.
- GSH [cytosol] + HCO3- [cytosol] + thyroxine [extracellular] <-> GSH [extracellular] + HCO3- [extracellular] + thyroxine [cytosol]. HMR_6097, encoded by LOC110213752 and ENSPCIG00000009735. PMID 11076394, 11076396, 14579113.
- GSH [cytosol] + HCO3- [cytosol] + triiodothyronine [extracellular] <-> GSH [extracellular] + HCO3- [extracellular] + triiodothyronine [cytosol]. HMR_6099, encoded by LOC110213752 and ENSPCIG00000009735. PMID 11076394, 11076396, 14579113.
- GSH [cytosol] + HCO3- [cytosol] + reverse triiodthyronine [extracellular] <-> GSH [extracellular] + HCO3- [extracellular] + reverse triiodthyronine [cytosol]. HMR_6100, encoded by LOC110213752 and ENSPCIG00000009735. PMID 11076394, 11076396, 14579113.
- GSH [cytosol] + HCO3- [cytosol] + prostaglandin E2 [extracellular] <-> GSH [extracellular] + HCO3- [extracellular] + prostaglandin E2 [cytosol]. HMR_6102, encoded by LOC110213752 and ENSPCIG00000009735. PMID 11076394, 11076396, 14579113.
- GSH [cytosol] + HCO3- [cytosol] + leukotriene C4 [extracellular] <-> GSH [extracellular] + HCO3- [extracellular] + leukotriene C4 [cytosol]. HMR_6103, encoded by ENSPCIG00000009735. PMID 11076394, 11076396, 14579113.
- bilirubin-bisglucuronoside [extracellular] + GSH [cytosol] + HCO3- [cytosol] <-> bilirubin-bisglucuronoside [cytosol] + GSH [extracellular] + HCO3- [extracellular]. HMR_6104, encoded by ENSPCIG00000009735. PMID 11076394, 11076396, 14579113.
- bilirubin-bisglucuronoside [extracellular] + glutathionyl-leukotriene C4 [cytosol] + HCO3- [cytosol] <-> bilirubin-bisglucuronoside [cytosol] + glutathionyl-leukotriene C4 [extracellular] + HCO3- [extracellular]. HMR_6136, encoded by ENSPCIG00000009735. PMID 14579113, 11076396.
- bilirubin-bisglucuronoside [extracellular] + HCO3- [cytosol] + S-glutathionyl-2-4-dinitrobenzene [cytosol] <-> bilirubin-bisglucuronoside [cytosol] + HCO3- [extracellular] + S-glutathionyl-2-4-dinitrobenzene [extracellular]. HMR_6137, encoded by ENSPCIG00000009735. PMID 14579113, 11076396.
- bilirubin-bisglucuronoside [extracellular] + HCO3- [cytosol] + S-glutathionyl-ethacrynic acid [cytosol] <-> bilirubin-bisglucuronoside [cytosol] + HCO3- [extracellular] + S-glutathionyl-ethacrynic acid [extracellular]. HMR_6138, encoded by ENSPCIG00000009735. PMID 14579113, 11076396.
- bilirubin-bisglucuronoside [cytosol] <-> bilirubin-bisglucuronoside [endoplasmic reticulum]. Glucuronidated Compound Transport, no gene assigned.
- ATP [endoplasmic reticulum] + bilirubin-bisglucuronoside [endoplasmic reticulum] + H2O [endoplasmic reticulum] -> ADP [endoplasmic reticulum] + bilirubin-bisglucuronoside [extracellular] + H+ [endoplasmic reticulum] + Pi [endoplasmic reticulum]. HMR_1895, encoded by ABCC1 or ABCC2. PMID 16983557, 16847695.
- bilirubin-bisglucuronoside [extracellular] + HCO3- [cytosol] -> bilirubin-bisglucuronoside [cytosol] + HCO3- [extracellular]. HMR_8631, encoded by ENSPCIG00000009735.
- HCO3- [cytosol] + lithocholate [extracellular] + S-glutathionyl-2-4-dinitrobenzene [cytosol] <-> HCO3- [extracellular] + lithocholate [cytosol] + S-glutathionyl-2-4-dinitrobenzene [extracellular]. HMR_6069, encoded by LOC110213752 and ENSPCIG00000009735. PMID 11076394, 11076396, 14579113.
- HCO3- [cytosol] + lithocholate [extracellular] + S-glutathionyl-ethacrynic acid [cytosol] <-> HCO3- [extracellular] + lithocholate [cytosol] + S-glutathionyl-ethacrynic acid [extracellular]. HMR_6070, encoded by LOC110213752 and ENSPCIG00000009735. PMID 11076394, 11076396, 14579113.
- HCO3- [cytosol] + S-glutathionyl-2-4-dinitrobenzene [cytosol] + taurolithocholate [extracellular] <-> HCO3- [extracellular] + S-glutathionyl-2-4-dinitrobenzene [extracellular] + taurolithocholate [cytosol]. HMR_6072, encoded by LOC110213752 and ENSPCIG00000009735. PMID 11076394, 11076396, 14579113.
- HCO3- [cytosol] + S-glutathionyl-ethacrynic acid [cytosol] + taurolithocholate [extracellular] <-> HCO3- [extracellular] + S-glutathionyl-ethacrynic acid [extracellular] + taurolithocholate [cytosol]. HMR_6073, encoded by LOC110213752 and ENSPCIG00000009735. PMID 11076394, 11076396, 14579113.
- glycolithocholate [extracellular] + HCO3- [cytosol] + S-glutathionyl-2-4-dinitrobenzene [cytosol] <-> glycolithocholate [cytosol] + HCO3- [extracellular] + S-glutathionyl-2-4-dinitrobenzene [extracellular]. HMR_6075, encoded by LOC110213752 and ENSPCIG00000009735. PMID 11076394, 11076396, 14579113.
- glycolithocholate [extracellular] + HCO3- [cytosol] + S-glutathionyl-ethacrynic acid [cytosol] <-> glycolithocholate [cytosol] + HCO3- [extracellular] + S-glutathionyl-ethacrynic acid [extracellular]. HMR_6076, encoded by LOC110213752 and ENSPCIG00000009735. PMID 11076394, 11076396, 14579113.
- HCO3- [cytosol] + S-glutathionyl-2-4-dinitrobenzene [cytosol] + ursodeoxycholate [extracellular] <-> HCO3- [extracellular] + S-glutathionyl-2-4-dinitrobenzene [extracellular] + ursodeoxycholate [cytosol]. HMR_6078, encoded by LOC110213752 and ENSPCIG00000009735. PMID 11076394, 11076396, 14579113.
- HCO3- [cytosol] + S-glutathionyl-ethacrynic acid [cytosol] + ursodeoxycholate [extracellular] <-> HCO3- [extracellular] + S-glutathionyl-ethacrynic acid [extracellular] + ursodeoxycholate [cytosol]. HMR_6079, encoded by LOC110213752 and ENSPCIG00000009735. PMID 11076394, 11076396, 14579113.
- HCO3- [cytosol] + S-glutathionyl-2-4-dinitrobenzene [cytosol] + tauroursodeoxycholate [extracellular] <-> HCO3- [extracellular] + S-glutathionyl-2-4-dinitrobenzene [extracellular] + tauroursodeoxycholate [cytosol]. HMR_6081, encoded by LOC110213752 and ENSPCIG00000009735. PMID 11076394, 11076396, 14579113.
- HCO3- [cytosol] + S-glutathionyl-ethacrynic acid [cytosol] + tauroursodeoxycholate [extracellular] <-> HCO3- [extracellular] + S-glutathionyl-ethacrynic acid [extracellular] + tauroursodeoxycholate [cytosol]. HMR_6082, encoded by LOC110213752 and ENSPCIG00000009735. PMID 11076394, 11076396, 14579113.
- glycoursodeoxycholate [extracellular] + HCO3- [cytosol] + S-glutathionyl-2-4-dinitrobenzene [cytosol] <-> glycoursodeoxycholate [cytosol] + HCO3- [extracellular] + S-glutathionyl-2-4-dinitrobenzene [extracellular]. HMR_6084, encoded by LOC110213752 and ENSPCIG00000009735. PMID 11076394, 11076396, 14579113.
- glycoursodeoxycholate [extracellular] + HCO3- [cytosol] + S-glutathionyl-ethacrynic acid [cytosol] <-> glycoursodeoxycholate [cytosol] + HCO3- [extracellular] + S-glutathionyl-ethacrynic acid [extracellular]. HMR_6085, encoded by LOC110213752 and ENSPCIG00000009735. PMID 11076394, 11076396, 14579113.
- HCO3- [cytosol] + S-glutathionyl-2-4-dinitrobenzene [cytosol] + sulfoglycolithocholate [extracellular] <-> HCO3- [extracellular] + S-glutathionyl-2-4-dinitrobenzene [extracellular] + sulfoglycolithocholate [cytosol]. HMR_6087, encoded by LOC110213752 and ENSPCIG00000009735. PMID 11076394, 11076396, 14579113.
- HCO3- [cytosol] + S-glutathionyl-ethacrynic acid [cytosol] + sulfoglycolithocholate [extracellular] <-> HCO3- [extracellular] + S-glutathionyl-ethacrynic acid [extracellular] + sulfoglycolithocholate [cytosol]. HMR_6088, encoded by LOC110213752 and ENSPCIG00000009735. PMID 11076394, 11076396, 14579113.
- HCO3- [cytosol] + S-glutathionyl-2-4-dinitrobenzene [cytosol] + sulfotaurolithocholate [extracellular] <-> HCO3- [extracellular] + S-glutathionyl-2-4-dinitrobenzene [extracellular] + sulfotaurolithocholate [cytosol]. HMR_6090, encoded by LOC110213752 and ENSPCIG00000009735. PMID 11076394, 11076396, 14579113.
- HCO3- [cytosol] + S-glutathionyl-ethacrynic acid [cytosol] + sulfotaurolithocholate [extracellular] <-> HCO3- [extracellular] + S-glutathionyl-ethacrynic acid [extracellular] + sulfotaurolithocholate [cytosol]. HMR_6091, encoded by LOC110213752 and ENSPCIG00000009735. PMID 11076394, 11076396, 14579113.
- HCO3- [cytosol] + S-glutathionyl-2-4-dinitrobenzene [cytosol] + sulfochenodeoxycholate [extracellular] <-> HCO3- [extracellular] + S-glutathionyl-2-4-dinitrobenzene [extracellular] + sulfochenodeoxycholate [cytosol]. HMR_6093, encoded by LOC110213752 and ENSPCIG00000009735. PMID 11076394, 11076396, 14579113.
- HCO3- [cytosol] + S-glutathionyl-ethacrynic acid [cytosol] + sulfochenodeoxycholate [extracellular] <-> HCO3- [extracellular] + S-glutathionyl-ethacrynic acid [extracellular] + sulfochenodeoxycholate [cytosol]. HMR_6094, encoded by LOC110213752 and ENSPCIG00000009735. PMID 11076394, 11076396, 14579113.
- GSH [cytosol] + HCO3- [cytosol] + thromboxane B2 [extracellular] <-> GSH [extracellular] + HCO3- [extracellular] + thromboxane B2 [cytosol]. HMR_6105, encoded by ENSPCIG00000009735. PMID 11076394, 11076396, 14579113.
- GSH [cytosol] + HCO3- [cytosol] + leukotriene E4 [extracellular] <-> GSH [extracellular] + HCO3- [extracellular] + leukotriene E4 [cytosol]. HMR_6106, encoded by ENSPCIG00000009735. PMID 11076394, 11076396, 14579113.
- bilirubin-monoglucuronoside [extracellular] + GSH [cytosol] + HCO3- [cytosol] <-> bilirubin-monoglucuronoside [cytosol] + GSH [extracellular] + HCO3- [extracellular]. HMR_6107, encoded by ENSPCIG00000009735. PMID 11076394, 11076396, 14579113.
- bilirubin-monoglucuronoside [extracellular] + glutathionyl-leukotriene C4 [cytosol] + HCO3- [cytosol] <-> bilirubin-monoglucuronoside [cytosol] + glutathionyl-leukotriene C4 [extracellular] + HCO3- [extracellular]. HMR_6160, encoded by ENSPCIG00000009735. PMID 14579113, 11076396.
- bilirubin-monoglucuronoside [extracellular] + HCO3- [cytosol] + S-glutathionyl-2-4-dinitrobenzene [cytosol] <-> bilirubin-monoglucuronoside [cytosol] + HCO3- [extracellular] + S-glutathionyl-2-4-dinitrobenzene [extracellular]. HMR_6161, encoded by ENSPCIG00000009735. PMID 14579113, 11076396.
- bilirubin-monoglucuronoside [extracellular] + HCO3- [cytosol] + S-glutathionyl-ethacrynic acid [cytosol] <-> bilirubin-monoglucuronoside [cytosol] + HCO3- [extracellular] + S-glutathionyl-ethacrynic acid [extracellular]. HMR_6162, encoded by ENSPCIG00000009735. PMID 14579113, 11076396.
- ATP [cytosol] + bilirubin-monoglucuronoside [cytosol] + H2O [cytosol] -> ADP [cytosol] + bilirubin-monoglucuronoside [extracellular] + H+ [cytosol] + Pi [cytosol]. HMR_8633, encoded by ABCC1.
- bilirubin-monoglucuronoside [extracellular] + HCO3- [cytosol] -> bilirubin-monoglucuronoside [cytosol] + HCO3- [extracellular]. HMR_8632, encoded by ENSPCIG00000009735.
- bilirubin-monoglucuronoside [cytosol] <-> bilirubin-monoglucuronoside [endoplasmic reticulum]. Glucuronidated Compound Transport, no gene assigned.
- ATP [endoplasmic reticulum] + bilirubin-monoglucuronoside [endoplasmic reticulum] + H2O [endoplasmic reticulum] -> ADP [endoplasmic reticulum] + bilirubin-monoglucuronoside [extracellular] + H+ [endoplasmic reticulum] + Pi [endoplasmic reticulum]. HMR 1897, encoded by ABCC1 or ABCC2. PMID 16983557, 16847695.
- glutathionyl-leukotriene C4 [cytosol] + HCO3- [cytosol] + thyroxine [extracellular] <-> glutathionyl-leukotriene C4 [extracellular] + HCO3- [extracellular] + thyroxine [cytosol]. HMR_6111, encoded by LOC110213752 and ENSPCIG00000009735. PMID 14579113, 11076396.
- glutathionyl-leukotriene C4 [cytosol] + HCO3- [cytosol] + triiodothyronine [extracellular] <-> glutathionyl-leukotriene C4 [extracellular] + HCO3- [extracellular] + triiodothyronine [cytosol]. HMR_6114, encoded by LOC110213752 and ENSPCIG00000009735. PMID 14579113, 11076396.
- glutathionyl-leukotriene C4 [cytosol] + HCO3- [cytosol] + reverse triiodthyronine [extracellular] <-> glutathionyl-leukotriene C4 [extracellular] + HCO3- [extracellular] + reverse triiodthyronine [cytosol]. HMR_6117, encoded by LOC110213752 and ENSPCIG00000009735. PMID 14579113, 11076396.
- glutathionyl-leukotriene C4 [cytosol] + HCO3- [cytosol] + prostaglandin E2 [extracellular] <-> glutathionyl-leukotriene C4 [extracellular] + HCO3- [extracellular] + prostaglandin E2 [cytosol]. HMR_6120, encoded by LOC110213752 and ENSPCIG00000009735. PMID 14579113, 11076396.
- arachidonate [extracellular] + glutathionyl-leukotriene C4 [cytosol] + HCO3- [cytosol] <-> arachidonate [cytosol] + glutathionyl-leukotriene C4 [extracellular] + HCO3- [extracellular]. HMR_6123, encoded by ENSPCIG00000009735. PMID 14579113, 11076396.
- arachidonate [cytosol] + ATP [cytosol] + H2O [cytosol] -> ADP [cytosol] + arachidonate [extracellular] + H+ [cytosol] + Pi [cytosol]. HMR_0411, encoded by ENSPCIG00000030349 or ENSPCIG00000037339. PMID 16858612.
- 0.0001 (10Z)-heptadecenoic acid + 0.0023 (11Z,14Z)-eicosadienoic acid + 0.0003 (11Z,14Z,17Z)-eicosatrienoic acid + 0.0002 (13Z)-eicosenoic acid + 0.003 (13Z)-octadecenoic acid + 0.0001 (13Z,16Z)-docosadienoic acid + 0.0001 (4Z,7Z,10Z,13Z,16Z)-DPA + 0.0001 (6Z,9Z)-octadecadienoic acid + 0.0001 (6Z,9Z,12Z,15Z,18Z)-TPA + 0.0001 (6Z,9Z,12Z,15Z,18Z,21Z)-THA + 0.0001 (7Z)-octadecenoic acid + 0.0004 (7Z)-tetradecenoic acid + 0.0023 (9E)-tetradecenoic acid + 0.0001 (9Z,12Z,15Z,18Z)-TTA + 0.0001 (9Z,12Z,15Z,18Z,21Z)-TPA + 0.0001 10,13,16,19-docosatetraenoic acid + 0.0001 10,13,16-docosatriynoic acid + 0.0001 12,15,18,21-tetracosatetraenoic acid + 0.0001 13,16,19-docosatrienoic acid + 0.0045 7-palmitoleic acid + 0.0002 8,11-eicosadienoic acid + 0.001 9-eicosenoic acid + 0.0037 9-heptadecylenic acid + 0.0008 adrenic acid + 0.0051 arachidonate + 0.0002 behenic acid + 0.0001 cerotic acid + 0.0001 cis-cetoleic acid + 0.0002 cis-erucic acid + 0.0046 cis-gondoic acid + 0.0204 cis-vaccenic acid + 0.0012 DHA + 0.0021 dihomo-gamma-linolenate + 0.0009 DPA + 0.0009 eicosanoate + 0.0001 elaidate + 0.0009 EPA + 0.0005 gamma-linolenate + 0.0001 henicosanoic acid + 0.0061 lauric acid + 0.0001 lignocerate + 0.1573 linoleate + 0.0073 linolenate + 0.0001 margaric acid + 0.0001 mead acid + 0.035 myristic acid + 0.0001 nervonic acid + 0.0001 nonadecylic acid + 0.383 oleate + 0.0004 omega-3-arachidonic acid + 0.2478 palmitate + 0.0395 palmitolate + 0.0039 pentadecylic acid + 0.0001 physeteric acid + 0.0613 stearate + 0.0001 stearidonic acid + 0.0001 tricosanoic acid + 0.0001 tridecylic acid + 0.0001 ximenic acid -> NEFA blood pool out in the extracellular. HMR 0016, no gene assigned.
- arachidonate [extracellular] -> arachidonate [cytosol]. HMR_0408, encoded by CD36 or ENSPCIG00000004966 or ENSPCIG00000015038 or FABP6 or SLC27A1 or LOC110213410 or FABP2 or ENSPCIG00000024134 or LOC110214687 or LOC110214688 or ENSPCIG00000024283 or LOC110223227 or SLC27A4 or ENSPCIG00000029317 or SLC27A3 or ENSPCIG00000029468 or ENSPCIG00000031512 or ENSPCIG00000031630 or ENSPCIG00000031748 or ENSPCIG00000032461 or LOC110204034 or LOC110204625 or LOC110204630 or ENSPCIG00000033535 or LOC110204688 or FABP7 or ENSPCIG00000033815 or FABP3 or ENSPCIG00000034414 or LOC110204441 or ENSPCIG00000035248 or LOC110204734 or LOC110204036 or ENSPCIG00000036996 or ENSPCIG00000037459. PMID 12883891, 12856180, 11023036, 1554704, 18021224, 4553030, 793184, 8725559, 8781017, 12739169.
- arachidonate [extracellular] + HCO3- [cytosol] + S-glutathionyl-2-4-dinitrobenzene [cytosol] <-> arachidonate [cytosol] + HCO3- [extracellular] + S-glutathionyl-2-4-dinitrobenzene [extracellular]. HMR_6124, encoded by ENSPCIG00000009735. PMID 14579113, 11076396.
- arachidonate [extracellular] + HCO3- [cytosol] + S-glutathionyl-ethacrynic acid [cytosol] <-> arachidonate [cytosol] + HCO3- [extracellular] + S-glutathionyl-ethacrynic acid [extracellular]. HMR_6125, encoded by ENSPCIG00000009735. PMID 14579113, 11076396.
- arachidonate [extracellular] + GSH [cytosol] + HCO3- [cytosol] <-> arachidonate [cytosol] + GSH [extracellular] + HCO3- [extracellular]. HMR_6218, encoded by SLCO2A1. PMID 11076394, 11076396, 14579113.
- arachidonate [cytosol] <-> arachidonate [nucleus]. HMR 0984, no gene assigned.
- arachidonate [cytosol] <-> arachidonate [endoplasmic reticulum]. Intracellular Transport, no gene assigned.
- arachidonate [cytosol] + L-carnitine [endoplasmic reticulum] <-> arachidonate [endoplasmic reticulum] + L-carnitine [cytosol]. Utilized Transport, no gene assigned. PMID 17466261.
- L-carnitine [cytosol] <-> L-carnitine [extracellular]. HMR_8676, encoded by LOC110211701.
- L-carnitine [extracellular] + Na+ [extracellular] -> L-carnitine [cytosol] + Na+ [cytosol]. HMR_8677, encoded by LOC110211701 or SLC22A16 or SLC22A15.
- butyryl-CoA [mitochondria] + L-carnitine [cytosol] <-> butyryl-CoA [cytosol] + L-carnitine [mitochondria]. HMR_0158, encoded by SLC33A1 or LPCAT3 or EGFR or LPCAT4 or ELOVL5 or MBOAT2 or AGPAT4 or ESCO1 or HYAL3 or MBOAT7 or TAFAZZIN or AGPAT3 or LOC110204038 or LOC110203716 or PNPLA3 or ENSPCIG00000031898 or LOC110197846 or LOC110204371 or ENSPCIG00000033622 or ENSPCIG00000033630 or ESCO2 or ELOVL2 or ENSPCIG00000037110. PMID 14598172, 6361812, 8132483.
- butyryl-CoA [cytosol] -> butyryl-CoA [mitochondria]. HMR_0157, no gene assigned.
- L-carnitine [mitochondria] + palmitolate [cytosol] <-> L-carnitine [cytosol] + palmitolate [mitochondria]. Transport of Hexadecenoate (N-C16:1) via Carnitine Antiport, Mitochondrial (EC 2.7.1.91), no gene assigned. PMID 22041191.
- L-carnitine [cytosol] -> L-carnitine [mitochondria]. HMR_2590, encoded by LOC110211701 or SLC25A20. PMID 10460205, 1296165, 16288981, 17466261, 2199597, 6219439, 6361812, 8353366.
- L-carnitine [cytosol] <-> L-carnitine [peroxisome]. HMR_3026, encoded by LOC110211701. PMID 10460205, 1296165, 16288981, 17466261, 2199597, 6219439, 6361812, 8353366.
- L-carnitine [cytosol] + L-palmitoylcarnitine [peroxisome] <-> L-carnitine [peroxisome] + L-palmitoylcarnitine [cytosol]. Facilitated Diffusion, no gene assigned. PMID 14598172, 1735445, 18406340, 1988962, 2351134, 2355017, 6361812, 7892212, 8132483.
- butyryl-CoA + L-carnitine <-> CoA + O-butanoylcarnitine in the peroxisome. Esterification of Butyrylcoa to Butyrylcarnitine for Transport, encoded by CROT. PMID 11356164.
- O-butanoylcarnitine [peroxisome] <-> O-butanoylcarnitine [cytosol]. Transport of Bytyrylcarnitine from Peroxisomes, encoded by SLC25A20.
- O-butanoylcarnitine [cytosol] <-> O-butanoylcarnitine [mitochondria]. Transport of Bytyrylcarnitine into Mitochondrial Matrix, encoded by SLC25A20.
- O-butanoylcarnitine [extracellular] <-> O-butanoylcarnitine [cytosol]. Transport of Butyryl Carnitine, no gene assigned.
- hexanoyl-CoA + L-carnitine <-> CoA + Hexanoyl Carnitine in the peroxisome. Esterification of Of Hexanoylcoa for Transport into Cytosol, encoded by CROT.
- Hexanoyl Carnitine [peroxisome] <-> Hexanoyl Carnitine [cytosol]. Transport of Hexanoylcarnitine into Cytosol, encoded by SLC25A20.
- Hexanoyl Carnitine [extracellular] <-> Hexanoyl Carnitine [cytosol]. Transport of Hexanoyl Carnitine, no gene assigned.
- L-palmitoylcarnitine [cytosol] + Na+ [cytosol] -> Na+ [extracellular] + L-palmitoylcarnitine [extracellular]. Transport of L-Palmitoylcarnitine, encoded by LOC110211701.
- L-palmitoylcarnitine [extracellular] <-> L-palmitoylcarnitine [cytosol]. Transport of L-Palmitoylcarnitine, no gene assigned.
- L-carnitine [cytosol] <-> L-carnitine [endoplasmic reticulum]. HMR_2777, encoded by LOC110211701. PMID 10460205, 1296165, 16288981, 17466261, 2199597, 6219439, 6361812, 8353366.
- L-carnitine [endoplasmic reticulum] + palmitate [cytosol] <-> L-carnitine [cytosol] + palmitate [endoplasmic reticulum]. Utilized Transport, no gene assigned. PMID 17466261.
- L-carnitine [cytosol] + linoleic-carnitine [peroxisome] -> L-carnitine [peroxisome] + linoleic-carnitine [cytosol]. Facilitated Diffusion, no gene assigned. PMID 14598172, 1735445, 18406340, 1988962, 2351134, 2355017, 6361812, 7892212, 8132483.
- linoleic-carnitine [cytosol] + Na+ [cytosol] <-> Na+ [extracellular] + linoleic-carnitine [extracellular]. Transport of Linoleyl Carnitine, Sodium Symport (EC 3.1.1.4), no gene assigned.
- linoleic-carnitine [cytosol] <-> linoleic-carnitine [extracellular]. Transport of Linoleyl Carnitine, Diffusion, no gene assigned.
- linoleic-carnitine [extracellular] <-> linoleic-carnitine [cytosol]. Transport of Linoleyl Carnitine, no gene assigned.
- L-carnitine [cytosol] + arachidonyl-carnitine [peroxisome] -> arachidonyl-carnitine [cytosol] + L-carnitine [peroxisome]. Facilitated Diffusion, no gene assigned. PMID 14598172, 1735445, 18406340, 1988962, 2351134, 2355017, 6361812, 7892212, 8132483.

Subsystem: Transport reactions